Organism: Rattus norvegicus

Receptors in cell-cell communication lists:
1. Acvr2a (Activin receptor type-2A): listed by ConnectomeDB2025; inferred from the human pair; PMID 28465413
2. Acvr2b (Activin receptor type-2B): listed by ConnectomeDB2025; inferred from the human pair; PMID 28465413
3. Bmpr1a (Bone morphogenetic protein receptor type-1A): listed by ConnectomeDB2025; inferred from the human pair; PMID 28465413
4. Bmpr2: listed by ConnectomeDB2025; inferred from the human pair; PMID 28465413
5. Tgfbr1 (TGF-beta receptor type-1): listed by ConnectomeDB2025; inferred from the human pair; PMID 28465413
6. Tgfbr2 (TGF-beta receptor type-2): listed by ConnectomeDB2025; inferred from the human pair; PMID 28465413

Ligand: Bmp8a